MapMan bin: Solute transport > carrier-mediated transport > APC superfamily > APC family > amino acid transporter (LAT)
Species: Ceratophyllum demersum
Database: MapMan bin assignment (PLAZA 5.0)
Identifier: 24.2.3.5.1
Parent bin: Solute transport > carrier-mediated transport > APC superfamily > APC family

Genes assigned to this bin (5):
- CDE02G1031
- CDE04G1446
- CDE06G0509
- CDE06G1507
- CDE11G0532
